# Cell wall organisation > pectin > modification and degradation

Organism: Allium sativum
Source: MapMan bin assignment (PLAZA 5.0)

Cell wall organisation > pectin > modification and degradation > polygalacturonase activities (13):
Asa4G00787, Asa1G00539, Asa8G01023, Asa7G01537, Asa0G02785, Asa8G01024, Asa4G01957, Asa1G00537, Asa6G01380, Asa7G01277, Asa6G05871, Asa1G00075, Asa0G02784

Cell wall organisation > pectin > modification and degradation > pectate lyase (17):
Asa6G01919, Asa3G02775, Asa6G04246, Asa3G02160, Asa3G02776, Asa7G01645, Asa4G00928, Asa0G05414, Asa7G06961, Asa7G04259, Asa7G02937, Asa1G01280, Asa7G02033, Asa7G04263, Asa7G07284, Asa6G01268, Asa2G07189

Cell wall organisation > pectin > modification and degradation > pectin acetylesterase (15):
- Asa2G02387
- Asa2G02388
- Asa2G02390
- Asa2G05635
- Asa4G01085
- Asa5G05860
- Asa6G02257
- Asa6G05606
- Asa6G05608
- Asa6G05622
- Asa6G05625
- Asa6G05626
- Asa6G06106
- Asa7G00121
- Asa7G07209

Identifier: 21.3.5
Parent bin: Cell wall organisation > pectin
Child terms with annotated genes: Cell wall organisation > pectin > modification and degradation > polygalacturonase activities (13); Cell wall organisation > pectin > modification and degradation > pectate lyase (17); Cell wall organisation > pectin > modification and degradation > pectin acetylesterase (15)
